DNA replication in Drosophila sechellia

Class: Genetic information processing. Proteins placed by automatic annotation (unreviewed entries).

Member: ribonucleoside-diphosphate reductase (EC 1.17.4.1). Genes: Dsec\GM11750 (Dsec_GM11750, B4HWK9)
  a 2'-deoxyribonucleoside 5'-diphosphate + [thioredoxin]-disulfide + H2O = a ribonucleoside 5'-diphosphate + [thioredoxin]-dithiol [RHEA:23252]
